Organism: Ceratophyllum demersum
Source: MapMan bin assignment (PLAZA 5.0)

ATPase components (14):
CDE02G0898 CDE02G0981 CDE02G4049 CDE04G0920 CDE04G3635 CDE04G3711 CDE05G2713 CDE06G0282 CDE06G0672 CDE06G2253 CDE06G2317 CDE07G1759 CDE09G0393 CDE12G0267

Non-ATPase components (21):
CDE02G1830, CDE02G2220, CDE02G2942, CDE02G4573, CDE04G0121, CDE04G0976, CDE04G1346, CDE04G3534, CDE05G0346, CDE05G0567, CDE05G1276, CDE05G3082, CDE06G0990, CDE06G2028, CDE06G2150, CDE06G2259, CDE07G0656, CDE08G0211, CDE10G0545, CDE11G0146, CDE12G0508

MapMan bin: Protein homeostasis > ubiquitin-proteasome system > 26S proteasome > 19S regulatory particle
Identifier: 19.2.5.2
Parent bin: Protein homeostasis > ubiquitin-proteasome system > 26S proteasome
Child terms with annotated genes: Protein homeostasis > ubiquitin-proteasome system > 26S proteasome > 19S regulatory particle > ATPase components (14); Protein homeostasis > ubiquitin-proteasome system > 26S proteasome > 19S regulatory particle > non-ATPase components (21)
